Coenzyme A biosynthesis in Desulfovibrio subterraneus

Class: Cofactor biosynthesis. Proteins placed by automatic annotation (unreviewed entries).

Sub-pathway: CoA from (R)-pantothenate
Step 1 of 5: pantothenate kinase (EC 2.7.1.33). Genes: coaX (DSM101010T_36480, A0A7J0BNI7)
  (R)-pantothenate + ATP = (R)-4'-phosphopantothenate + ADP + H(+) [RHEA:16373]
Step 3 of 5: phosphopantothenoylcysteine decarboxylase (EC 4.1.1.36); phosphopantothenate--cysteine ligase (CTP) (EC 6.3.2.5). Genes: coaBC (DSM101010T_30550, A0A7J0BLZ2)
  N-[(R)-4-phosphopantothenoyl]-L-cysteine + H(+) = (R)-4'-phosphopantetheine + CO2 [RHEA:16793]
  (R)-4'-phosphopantothenate + L-cysteine + CTP = N-[(R)-4-phosphopantothenoyl]-L-cysteine + CMP + diphosphate + H(+) [RHEA:19397]
Step 4 of 5: pantetheine-phosphate adenylyltransferase (EC 2.7.7.3). Genes: coaD (DSM101010T_26190, A0A7J0BMJ9)
  (R)-4'-phosphopantetheine + ATP + H(+) = 3'-dephospho-CoA + diphosphate [RHEA:19801]
Step 5 of 5: dephospho-CoA kinase (EC 2.7.1.24). Genes: rluD/coaE (DSM101010T_15030, A0A7J0BHU8)
  3'-dephospho-CoA + ATP = ADP + CoA + H(+) [RHEA:18245]
